Organism: Manihot esculenta
Source: PlantRegMap
Method: promoter scan with the factor's binding motif, no further support

Genes with the motif in their promoter (916):
Manes.01G000900, Manes.01G008400, Manes.01G011500, Manes.01G017100, Manes.01G017600, Manes.01G020800, Manes.01G024700, Manes.01G029000, Manes.01G029300, Manes.01G041700, Manes.01G041800, Manes.01G042500, Manes.01G054900, Manes.01G061300, Manes.01G069500, Manes.01G070400, Manes.01G073200, Manes.01G080400, Manes.01G085200, Manes.01G089900, Manes.01G092500, Manes.01G093400, Manes.01G095800, Manes.01G097200, Manes.01G099400,
Manes.01G104400, Manes.01G105000, Manes.01G108300, Manes.01G113600, Manes.01G115100, Manes.01G116900, Manes.01G118500, Manes.01G121500, Manes.01G123600, Manes.01G125900, Manes.01G127500, Manes.01G131100, Manes.01G131600, Manes.01G131800, Manes.01G138100, Manes.01G141800, Manes.01G146100, Manes.01G146800, Manes.01G150400, Manes.01G153100, Manes.01G157200, Manes.01G162300, Manes.01G162700, Manes.01G165400, Manes.01G169100,
Manes.01G171800, Manes.01G176400, Manes.01G178800, Manes.01G180800, Manes.01G183600, Manes.01G190700, Manes.01G190800, Manes.01G191300, Manes.01G194300, Manes.01G196700, Manes.01G197400, Manes.01G202400, Manes.01G202700, Manes.01G206500, Manes.01G209400, Manes.01G212600, Manes.01G214200, Manes.01G215700, Manes.01G220700, Manes.01G234900, Manes.01G237700, Manes.01G239400, Manes.01G241800, Manes.01G248500, Manes.01G249300,
Manes.01G256600, Manes.01G258300, Manes.01G264400, Manes.01G264600, Manes.01G265300, Manes.01G268600, Manes.01G269900, Manes.02G001500, Manes.02G003300, Manes.02G003800, Manes.02G004800, Manes.02G004900, Manes.02G021300, Manes.02G021500, Manes.02G021900, Manes.02G024500, Manes.02G038700, Manes.02G041200, Manes.02G043000, Manes.02G048100, Manes.02G060800, Manes.02G065600, Manes.02G076700, Manes.02G081100, Manes.02G081200,
Manes.02G081300, Manes.02G085400, Manes.02G103800, Manes.02G103900, Manes.02G109600, Manes.02G114200, Manes.02G118100, Manes.02G119100, Manes.02G122800, Manes.02G128500, Manes.02G130600, Manes.02G133500, Manes.02G139400, Manes.02G142600, Manes.02G148100, Manes.02G150900, Manes.02G153400, Manes.02G156100, Manes.02G156700, Manes.02G157300, Manes.02G158800, Manes.02G162800, Manes.02G162900, Manes.02G167400, Manes.02G169100,
Manes.02G171700, Manes.02G175800, Manes.02G177500, Manes.02G178100, Manes.02G180100, Manes.02G182200, Manes.02G184900, Manes.02G185800, Manes.02G192300, Manes.02G193100, Manes.02G195400, Manes.02G199500, Manes.02G201700, Manes.02G215600, Manes.02G222300, Manes.02G222500, Manes.03G009200, Manes.03G011000, Manes.03G012500, Manes.03G012800, Manes.03G016700, Manes.03G022600, Manes.03G031500, Manes.03G037400, Manes.03G047500,
Manes.03G047900, Manes.03G051200, Manes.03G055200, Manes.03G072300, Manes.03G076700, Manes.03G078300, Manes.03G081200, Manes.03G085500, Manes.03G087500, Manes.03G096200, Manes.03G100200, Manes.03G103300, Manes.03G106600, Manes.03G109700, Manes.03G111800, Manes.03G112300, Manes.03G112400, Manes.03G112500, Manes.03G121500, Manes.03G124100, Manes.03G125000, Manes.03G130700, Manes.03G134900, Manes.03G138600, Manes.03G138900,
Manes.03G143400, Manes.03G146100, Manes.03G151800, Manes.03G159600, Manes.03G161600, Manes.03G164200, Manes.03G167100, Manes.03G174100, Manes.03G182000, Manes.03G184500, Manes.03G191800, Manes.03G194700, Manes.03G195100, Manes.03G199000, Manes.03G201300, Manes.03G204400, Manes.03G213100, Manes.04G002300, Manes.04G002400, Manes.04G013300, Manes.04G015100, Manes.04G015700, Manes.04G016800, Manes.04G017000, Manes.04G017800,
Manes.04G021700, Manes.04G025600, Manes.04G031000, Manes.04G033100, Manes.04G033900, Manes.04G044500, Manes.04G047400, Manes.04G047500, Manes.04G053100, Manes.04G055100, Manes.04G068000, Manes.04G078500, Manes.04G084400, Manes.04G086500, Manes.04G091800, Manes.04G093700, Manes.04G099100, Manes.04G100500, Manes.04G105700, Manes.04G109600, Manes.04G109700, Manes.04G111400, Manes.04G123300, Manes.04G124700, Manes.04G127500,
Manes.04G138700, Manes.04G141000, Manes.04G142600, Manes.04G143200, Manes.04G145200, Manes.04G150000, Manes.04G151000, Manes.04G154700, Manes.04G155400, Manes.04G157300, Manes.04G158000, Manes.04G163000, Manes.05G002600, Manes.05G006100, Manes.05G006200, Manes.05G006300, Manes.05G013300, Manes.05G016000, Manes.05G021400, Manes.05G022800, Manes.05G029700, Manes.05G030400, Manes.05G035500, Manes.05G035800, Manes.05G036900,
Manes.05G039800, Manes.05G046000, Manes.05G056500, Manes.05G062800, Manes.05G065400, Manes.05G066200, Manes.05G066600, Manes.05G067400, Manes.05G069300, Manes.05G076900, Manes.05G081700, Manes.05G083100, Manes.05G087000, Manes.05G088000, Manes.05G088700, Manes.05G090300, Manes.05G094800, Manes.05G098600, Manes.05G101200, Manes.05G102500, Manes.05G106700, Manes.05G106900, Manes.05G107600, Manes.05G110600, Manes.05G114200,
Manes.05G114600, Manes.05G114800, Manes.05G119000, Manes.05G120000, Manes.05G125000, Manes.05G127000, Manes.05G130000, Manes.05G133100, Manes.05G134700, Manes.05G137400, Manes.05G139100, Manes.05G141300, Manes.05G145000, Manes.05G149700, Manes.05G155800, Manes.05G163800, Manes.05G165500, Manes.05G166500, Manes.05G173700, Manes.05G174600, Manes.05G175700, Manes.05G176300, Manes.05G179100, Manes.05G181000, Manes.05G181600,
Manes.05G183100, Manes.05G187700, Manes.05G192800, Manes.05G192900, Manes.05G194900, Manes.05G195800, Manes.05G196000, Manes.05G197900, Manes.05G199200, Manes.05G203400, Manes.05G204500, Manes.05G204800, Manes.05G206900, Manes.05G207100, Manes.06G003100, Manes.06G006900, Manes.06G010500, Manes.06G012900, Manes.06G013800, Manes.06G017700, Manes.06G018500, Manes.06G021500, Manes.06G022500, Manes.06G024300, Manes.06G026400,
Manes.06G030700, Manes.06G031100, Manes.06G032000, Manes.06G034100, Manes.06G035200, Manes.06G038500, Manes.06G041700, Manes.06G049100, Manes.06G053100, Manes.06G058400, Manes.06G060800, Manes.06G066000, Manes.06G069500, Manes.06G075300, Manes.06G075700, Manes.06G076100, Manes.06G076800, Manes.06G078900, Manes.06G080300, Manes.06G085100, Manes.06G088400, Manes.06G091700, Manes.06G092400, Manes.06G094200, Manes.06G101500,
Manes.06G102800, Manes.06G102900, Manes.06G115400, Manes.06G116300, Manes.06G125600, Manes.06G126400, Manes.06G127700, Manes.06G131200, Manes.06G132400, Manes.06G141200, Manes.06G145500, Manes.06G145700, Manes.06G145800, Manes.06G147500, Manes.06G150500, Manes.06G157500, Manes.06G158100, Manes.06G158300, Manes.06G158500, Manes.06G161800, Manes.06G162500, Manes.06G165400, Manes.06G167200, Manes.06G172300, Manes.06G173000,
Manes.06G176000, Manes.06G178400, Manes.07G006100, Manes.07G006600, Manes.07G008400, Manes.07G009700, Manes.07G029600, Manes.07G036400, Manes.07G037600, Manes.07G039300, Manes.07G049500, Manes.07G049600, Manes.07G053400, Manes.07G057000, Manes.07G057300, Manes.07G058900, Manes.07G061800, Manes.07G064100, Manes.07G068400, Manes.07G068800, Manes.07G088400, Manes.07G097100, Manes.07G098800, Manes.07G107000, Manes.07G116800,
Manes.07G117300, Manes.07G123600, Manes.07G125200, Manes.07G128000, Manes.07G128100, Manes.07G129500, Manes.07G135200, Manes.07G138000, Manes.08G008100, Manes.08G016700, Manes.08G017500, Manes.08G019000, Manes.08G027900, Manes.08G031300, Manes.08G041700, Manes.08G042300, Manes.08G046700, Manes.08G052000, Manes.08G053200, Manes.08G054900, Manes.08G055600, Manes.08G060200, Manes.08G061400, Manes.08G061500, Manes.08G068800,
Manes.08G070700, Manes.08G073000, Manes.08G076400, Manes.08G080800, Manes.08G081300, Manes.08G081400, Manes.08G085200, Manes.08G086600, Manes.08G090900, Manes.08G099900, Manes.08G104300, Manes.08G117300, Manes.08G118800, Manes.08G122800, Manes.08G127200, Manes.08G137100, Manes.08G142800, Manes.08G143700, Manes.08G144300, Manes.08G147800, Manes.08G148200, Manes.08G151100, Manes.08G152300, Manes.08G153100, Manes.08G155500,
Manes.08G155600, Manes.08G155800, Manes.08G164100, Manes.08G165300, Manes.08G168200, Manes.09G004000, Manes.09G006600, Manes.09G019700, Manes.09G019900, Manes.09G021000, Manes.09G023700, Manes.09G024600, Manes.09G025200, Manes.09G025500, Manes.09G036600, Manes.09G037200, Manes.09G041400, Manes.09G046400, Manes.09G046600, Manes.09G069100, Manes.09G069600, Manes.09G072500, Manes.09G078500, Manes.09G093000, Manes.09G097500,
Manes.09G097800, Manes.09G099000, Manes.09G106000, Manes.09G106700, Manes.09G112000, Manes.09G113300, Manes.09G116400, Manes.09G120900, Manes.09G121000, Manes.09G122000, Manes.09G125300, Manes.09G127200, Manes.09G127700, Manes.09G132400, Manes.09G134300, Manes.09G135000, Manes.09G136000, Manes.09G136300, Manes.09G137000, Manes.09G143600, Manes.09G143900, Manes.09G145400, Manes.09G149200, Manes.09G154400, Manes.09G155600,
Manes.09G156600, Manes.09G161400, Manes.09G164300, Manes.09G165600, Manes.09G173200, Manes.09G183400, Manes.09G183500, Manes.09G184400, Manes.10G000300, Manes.10G000600, Manes.10G010100, Manes.10G011400, Manes.10G013100, Manes.10G013800, Manes.10G017200, Manes.10G017900, Manes.10G018100, Manes.10G024700, Manes.10G031100, Manes.10G031300, Manes.10G036800, Manes.10G038700, Manes.10G039300, Manes.10G041700, Manes.10G042000,
Manes.10G042100, Manes.10G043400, Manes.10G044300, Manes.10G047800, Manes.10G048300, Manes.10G048400, Manes.10G048500, Manes.10G057700, Manes.10G058200, Manes.10G063800, Manes.10G065400, Manes.10G066100, Manes.10G071700, Manes.10G076900, Manes.10G079900, Manes.10G080900, Manes.10G087200, Manes.10G087900, Manes.10G098700, Manes.10G102000, Manes.10G111300, Manes.10G111700, Manes.10G117600, Manes.10G124600, Manes.10G125600,
Manes.10G129200, Manes.10G138700, Manes.10G153600, Manes.11G002500, Manes.11G007000, Manes.11G012500, Manes.11G013600, Manes.11G014800, Manes.11G016100, Manes.11G018600, Manes.11G019100, Manes.11G022300, Manes.11G031800, Manes.11G033600, Manes.11G034500, Manes.11G037300, Manes.11G041800, Manes.11G042200, Manes.11G045400, Manes.11G048000, Manes.11G057000, Manes.11G057100, Manes.11G059400, Manes.11G060700, Manes.11G066500,
Manes.11G070600, Manes.11G070700, Manes.11G073100, Manes.11G083500, Manes.11G095600, Manes.11G100500, Manes.11G104900, Manes.11G106600, Manes.11G113100, Manes.11G122400, Manes.11G128400, Manes.11G129100, Manes.11G136200, Manes.11G138300, Manes.11G142700, Manes.11G143700, Manes.11G144700, Manes.11G150800, Manes.11G163500, Manes.11G165000, Manes.12G001200, Manes.12G001400, Manes.12G004900, Manes.12G005300, Manes.12G013200,
Manes.12G013600, Manes.12G020600, Manes.12G021000, Manes.12G029900, Manes.12G030000, Manes.12G034700, Manes.12G041000, Manes.12G045200, Manes.12G048900, Manes.12G054000, Manes.12G061300, Manes.12G066600, Manes.12G067000, Manes.12G067300, Manes.12G072800, Manes.12G072900, Manes.12G079600, Manes.12G081900, Manes.12G092500, Manes.12G094600, Manes.12G099500, Manes.12G101400, Manes.12G102400, Manes.12G120700, Manes.12G122700,
Manes.12G123600, Manes.12G125500, Manes.12G126100, Manes.12G127400, Manes.12G129200, Manes.12G139700, Manes.12G148300, Manes.12G149700, Manes.12G151100, Manes.13G017600, Manes.13G022900, Manes.13G024700, Manes.13G027900, Manes.13G033200, Manes.13G037100, Manes.13G041700, Manes.13G048700, Manes.13G050400, Manes.13G062900, Manes.13G073300, Manes.13G073500, Manes.13G077200, Manes.13G079400, Manes.13G091800, Manes.13G094800,
Manes.13G097900, Manes.13G098000, Manes.13G103200, Manes.13G103400, Manes.13G103900, Manes.13G105100, Manes.13G105700, Manes.13G105800, Manes.13G108800, Manes.13G112600, Manes.13G114000, Manes.13G117200, Manes.13G120200, Manes.13G127400, Manes.13G128100, Manes.13G128400, Manes.13G129100, Manes.13G134000, Manes.13G134600, Manes.13G136600, Manes.13G137300, Manes.13G137400, Manes.13G139400, Manes.13G141400, Manes.13G146400,
Manes.13G146600, Manes.13G147100, Manes.13G147900, Manes.13G148900, Manes.13G149100, Manes.13G153100, Manes.13G153600, Manes.14G000400, Manes.14G005900, Manes.14G015900, Manes.14G016800, Manes.14G017600, Manes.14G022000, Manes.14G030000, Manes.14G032000, Manes.14G032200, Manes.14G037300, Manes.14G038100, Manes.14G038200, Manes.14G039000, Manes.14G042600, Manes.14G047300, Manes.14G053300, Manes.14G053700, Manes.14G054700,
Manes.14G059400, Manes.14G061200, Manes.14G067200, Manes.14G070800, Manes.14G071100, Manes.14G079600, Manes.14G081600, Manes.14G081700, Manes.14G088000, Manes.14G091200, Manes.14G101100, Manes.14G102300, Manes.14G104900, Manes.14G105800, Manes.14G109200, Manes.14G115000, Manes.14G116300, Manes.14G116800, Manes.14G119500, Manes.14G124800, Manes.14G126300, Manes.14G134000, Manes.14G136600, Manes.14G139000, Manes.14G139400,
Manes.14G140100, Manes.14G146600, Manes.14G146700, Manes.14G163800, Manes.14G164700, Manes.14G164900, Manes.14G165700, Manes.15G000200, Manes.15G001500, Manes.15G005900, Manes.15G009200, Manes.15G009800, Manes.15G009900, Manes.15G011000, Manes.15G014900, Manes.15G015400, Manes.15G016800, Manes.15G018100, Manes.15G025000, Manes.15G028100, Manes.15G032200, Manes.15G038100, Manes.15G046500, Manes.15G048300, Manes.15G050600,
Manes.15G052000, Manes.15G056300, Manes.15G057700, Manes.15G062200, Manes.15G064200, Manes.15G064700, Manes.15G067400, Manes.15G070500, Manes.15G071000, Manes.15G073000, Manes.15G073100, Manes.15G075600, Manes.15G076200, Manes.15G077900, Manes.15G088500, Manes.15G094000, Manes.15G096500, Manes.15G097700, Manes.15G105900, Manes.15G109300, Manes.15G110300, Manes.15G116100, Manes.15G120800, Manes.15G123900, Manes.15G124600,
Manes.15G127600, Manes.15G133500, Manes.15G140900, Manes.15G144000, Manes.15G152100, Manes.15G153100, Manes.15G160800, Manes.15G167900, Manes.15G172100, Manes.15G172300, Manes.15G173900, Manes.15G177800, Manes.15G180100, Manes.15G189800, Manes.16G001300, Manes.16G007500, Manes.16G011200, Manes.16G025700, Manes.16G028000, Manes.16G029200, Manes.16G029900, Manes.16G033000, Manes.16G034700, Manes.16G034900, Manes.16G044300,
Manes.16G045200, Manes.16G047700, Manes.16G047800, Manes.16G052400, Manes.16G057100, Manes.16G059900, Manes.16G064300, Manes.16G066200, Manes.16G071000, Manes.16G076000, Manes.16G077500, Manes.16G079200, Manes.16G080600, Manes.16G081000, Manes.16G082100, Manes.16G087000, Manes.16G089200, Manes.16G090500, Manes.16G095400, Manes.16G096200, Manes.16G097900, Manes.16G101100, Manes.16G108400, Manes.16G114100, Manes.16G117200,
Manes.16G117400, Manes.16G118200, Manes.16G118300, Manes.16G120900, Manes.16G121100, Manes.16G131200, Manes.16G133300, Manes.16G137000, Manes.16G137100, Manes.17G002800, Manes.17G007200, Manes.17G014000, Manes.17G021400, Manes.17G021800, Manes.17G032200, Manes.17G032800, Manes.17G040800, Manes.17G046300, Manes.17G051900, Manes.17G056000, Manes.17G057000, Manes.17G062600, Manes.17G062700, Manes.17G063600, Manes.17G077100,
Manes.17G078500, Manes.17G082100, Manes.17G082500, Manes.17G087900, Manes.17G088900, Manes.17G090400, Manes.17G090500, Manes.17G091700, Manes.17G096800, Manes.17G101200, Manes.17G101600, Manes.17G105800, Manes.17G106400, Manes.17G106800, Manes.17G111800, Manes.17G112000, Manes.17G118700, Manes.17G118900, Manes.17G120100, Manes.17G120900, Manes.18G000700, Manes.18G004800, Manes.18G009100, Manes.18G010600, Manes.18G010700,
Manes.18G034100, Manes.18G038200, Manes.18G043800, Manes.18G044400, Manes.18G045900, Manes.18G046500, Manes.18G048100, Manes.18G050700, Manes.18G054400, Manes.18G054700, Manes.18G055500, Manes.18G067100, Manes.18G079400, Manes.18G084700, Manes.18G085300, Manes.18G086500, Manes.18G093100, Manes.18G095900, Manes.18G105200, Manes.18G121800, Manes.18G126200, Manes.18G126300, Manes.18G126400, Manes.18G138000, Manes.18G143800,
Manes.S004100, Manes.S009500, Manes.S013100, Manes.S024000, Manes.S044600, Manes.S053400, Manes.S056200, Manes.S056300, Manes.S057400, Manes.S071700, Manes.S072700, Manes.S073300, Manes.S080300, Manes.S093300, Manes.S098400, Manes.S106200

Regulon: Manes.08G005700 targets
